Organism: Variovorax guangxiensis. Proteins placed by automatic annotation (unreviewed entries).

Sub-pathway: L-homocysteine from S-adenosyl-L-homocysteine
Step 1 of 1: adenosylhomocysteinase (EC 3.13.2.1). Genes: ahcY (GGD71_004547, A0A3S0ZBY4), ahcY (EAH82_17130, A0A502DJR7)
  S-adenosyl-L-homocysteine + H2O = L-homocysteine + adenosine [RHEA:21708]

Pathway: L-homocysteine biosynthesis (amino-acid biosynthesis) in Variovorax guangxiensis.
